Isoprenoid biosynthesis in Gimesia maris CA11

Genome GCF_007747015.1 (Planctomycetota); 10 of 18 orthologous groups present.

- GlpA, Glycerol-3-phosphate dehydrogenase (COG0578; EC 1.1.5.3): CA11_RS00060 (WP_232102997.1, 415 aa), CA11_RS16810 (WP_154899856.1, 565 aa)
  a quinone + sn-glycerol 3-phosphate = dihydroxyacetone phosphate + a quinol
- GpsA, Glycerol-3-phosphate dehydrogenase (COG0240; EC 1.1.1.94): CA11_RS20400 (WP_044236144.1, 331 aa)
  (1) sn-glycerol 3-phosphate + NAD(+) = dihydroxyacetone phosphate + NADH + H(+). (2) sn-glycerol 3-phosphate + NADP(+) = dihydroxyacetone phosphate + NADPH + H(+)
- Idi, Isopentenyldiphosphate isomerase (COG1443; EC 5.3.3.2): CA11_RS12675 (WP_154898789.1, 168 aa)
  isopentenyl diphosphate = dimethylallyl diphosphate
- Dxr, 1-deoxy-D-xylulose 5-phosphate reductoisomerase (COG0743; EC 1.1.1.267): CA11_RS24180 (WP_232097171.1, 381 aa)
  2-C-methyl-D-erythritol 4-phosphate + NADP(+) = 1-deoxy-D-xylulose 5-phosphate + NADPH + H(+)
- IspA, Geranylgeranyl pyrophosphate synthase (COG0142; EC 2.5.1.10): CA11_RS03840 (WP_002644263.1, 330 aa), CA11_RS06270 (WP_002649512.1, 298 aa), CA11_RS22170 (WP_002646976.1, 611 aa)
  isopentenyl diphosphate + (2E)-geranyl diphosphate = (2E,6E)-farnesyl diphosphate + diphosphate
- IspD, 2-C-methyl-D-erythritol 4-phosphate cytidylyltransferase (COG1211; EC 2.7.7.60): CA11_RS26335 (WP_154901385.1, 270 aa)
  2-C-methyl-D-erythritol 4-phosphate + CTP + H(+) = 4-CDP-2-C-methyl-D-erythritol + diphosphate
- IspE, 4-diphosphocytidyl-2-C-methyl-D-erythritol 2-phosphate synthase (COG1947; EC 2.7.1.148): CA11_RS22040 (WP_002647006.1, 305 aa)
  4-CDP-2-C-methyl-D-erythritol + ATP = 4-CDP-2-C-methyl-D-erythritol 2-phosphate + ADP + H(+)
- IspF, 2-C-methyl-D-erythritol 2,4-cyclodiphosphate synthase (COG0245; EC 4.6.1.12): CA11_RS04995 (WP_002646422.1, 170 aa)
  4-CDP-2-C-methyl-D-erythritol 2-phosphate = 2-C-methyl-D-erythritol 2,4-cyclic diphosphate + CMP
- IspG, 4-hydroxy-3-methylbut-2-enyl diphosphate synthase IspG/GcpE (COG0821; EC 1.17.7.1;EC 1.17.7.3): CA11_RS24645 (WP_154901168.1, 381 aa)
  (2E)-4-hydroxy-3-methylbut-2-enyl diphosphate + 2 oxidized [2Fe-2S]-[ferredoxin] + H2O = 2-C-methyl-D-erythritol 2,4-cyclic diphosphate + 2 reduced [2Fe-2S]-[ferredoxin] + H(+); (2E)-4-hydroxy-3-methylbut-2-enyl diphosphate + oxidized [flavodoxin] + H2O + 2 H(+) = 2-C-methyl-D-erythritol 2,4-cyclic diphosphate + reduced [flavodoxin]
- IspH, 4-Hydroxy-3-methylbut-2-enyl diphosphate reductase IspH (COG0761; EC 1.17.7.4): CA11_RS21400 (WP_002645745.1, 310 aa)
  (1) isopentenyl diphosphate + 2 oxidized [2Fe-2S]-[ferredoxin] + H2O = (2E)-4-hydroxy-3-methylbut-2-enyl diphosphate + 2 reduced [2Fe-2S]-[ferredoxin] + 2 H(+). (2) dimethylallyl diphosphate + 2 oxidized [2Fe-2S]-[ferredoxin] + H2O = (2E)-4-hydroxy-3-methylbut-2-enyl diphosphate + 2 reduced [2Fe-2S]-[ferredoxin] + 2 H(+)
Not found in this genome: DAK1 (COG2376), GldA (COG0371), PksG (COG3425), HMG1 (COG1257), ERG12 (COG1577), ERG8 (COG3890), MVD1 (COG3407), LldD (COG1304)
